A KEGG organism pathway
Organism: Salegentibacter mishustinae (Prokaryotes > Bacteria > Bacteroidota > Salegentibacter)
The steps and any description are KEGG's general ones. This genome's genes are matched to them by orthology.

[Genes]
* LDL76_06150: 5-formyltetrahydrofolate cyclo-ligase [K01934; EC 6.3.3.2]
* LDL76_08120: dihydrofolate reductase [K00287; EC 1.5.1.3]
* LDL76_10905: serine hydroxymethyltransferase [K00600; EC 2.1.2.1]
* LDL76_08155: thymidylate synthase [K00560; EC 2.1.1.45]
* LDL76_08365: homocysteine S-methyltransferase family protein [K00548; EC 2.1.1.13]
* LDL76_08370: dihydropteroate synthase [K00548; EC 2.1.1.13]

The pathway described above: Folate transport and metabolism - Salegentibacter mishustinae
KEGG pathway smis04981
Class: Organismal Systems > Digestive system
